# Purine metabolism - Dyella thiooxydans
KEGG pathway dtx00230
Organism: Dyella thiooxydans (Prokaryotes > Bacteria > other Gammaproteobacteria > Dyella)
Derived from the reference map by orthology, which does not show that the pathway is active here.
Class: Metabolism > Nucleotide metabolism

[De novo purine biosynthesis, PRPP + glutamine => IMP (module M00048, complete in this genome)]
Step 1: 5-Phospho-alpha-D-ribose 1-diphosphate + L-Glutamine => 5-Phosphoribosylamine. 5-Phosphoribosylamine + Diphosphate + L-Glutamate <=> L-Glutamine + 5-Phospho-alpha-D-ribose 1-diphosphate + H2O (R01072, EC 2.4.2.14). Catalysed by amidophosphoribosyltransferase: ATSB10_05330.
Step 2: 5-Phosphoribosylamine => 5'-Phosphoribosylglycinamide. ATP + 5-Phosphoribosylamine + Glycine <=> ADP + Orthophosphate + 5'-Phosphoribosylglycinamide (R04144, EC 6.3.4.13). Catalysed by phosphoribosylamine---glycine ligase: ATSB10_27330.
Step 3: 5'-Phosphoribosylglycinamide => 5'-Phosphoribosyl-N-formylglycinamide. 10-Formyltetrahydrofolate + 5'-Phosphoribosylglycinamide <=> Tetrahydrofolate + 5'-Phosphoribosyl-N-formylglycinamide (R04325, EC 2.1.2.2). Catalysed by phosphoribosylglycinamide formyltransferase 1: ATSB10_38600. Alternatively: Formate + ATP + 5'-Phosphoribosylglycinamide <=> ADP + Orthophosphate + 5'-Phosphoribosyl-N-formylglycinamide (R06974, EC 6.3.1.21). Catalysed by phosphoribosylglycinamide formyltransferase 2: ATSB10_18160.
Step 4: 5'-Phosphoribosyl-N-formylglycinamide => 2-(Formamido)-N1-(5'-phosphoribosyl)acetamidine. ATP + 5'-Phosphoribosyl-N-formylglycinamide + L-Glutamine + H2O <=> ADP + Orthophosphate + 2-(Formamido)-N1-(5'-phosphoribosyl)acetamidine + L-Glutamate (R04463, EC 6.3.5.3). Catalysed by phosphoribosylformylglycinamidine synthase: ATSB10_37120.
Step 5: 2-(Formamido)-N1-(5'-phosphoribosyl)acetamidine => Aminoimidazole ribotide. ATP + 2-(Formamido)-N1-(5'-phosphoribosyl)acetamidine <=> ADP + Orthophosphate + Aminoimidazole ribotide (R04208, EC 6.3.3.1). Catalysed by phosphoribosylformylglycinamidine cyclo-ligase: ATSB10_38610.
Step 6: Aminoimidazole ribotide => 5-Carboxyamino-1-(5-phospho-D-ribosyl)imidazole. ATP + Aminoimidazole ribotide + HCO3- <=> ADP + Orthophosphate + 5-Carboxyamino-1-(5-phospho-D-ribosyl)imidazole (R07404, EC 6.3.4.18). Catalysed by 5-(carboxyamino)imidazole ribonucleotide synthase: ATSB10_20800.
Step 7: 5-Carboxyamino-1-(5-phospho-D-ribosyl)imidazole <=> 1-(5-Phospho-D-ribosyl)-5-amino-4-imidazolecarboxylate (R07405, EC 5.4.99.18). Catalysed by 5-(carboxyamino)imidazole ribonucleotide mutase: ATSB10_20810.
Step 8: 1-(5-Phospho-D-ribosyl)-5-amino-4-imidazolecarboxylate <=> 1-(5'-Phosphoribosyl)-5-amino-4-(N-succinocarboxamide)-imidazole. ATP + 1-(5-Phospho-D-ribosyl)-5-amino-4-imidazolecarboxylate + L-Aspartate <=> ADP + Orthophosphate + 1-(5'-Phosphoribosyl)-5-amino-4-(N-succinocarboxamide)-imidazole (R04591, EC 6.3.2.6). Catalysed by phosphoribosylaminoimidazole-succinocarboxamide synthase: ATSB10_24590.
Step 9: 1-(5'-Phosphoribosyl)-5-amino-4-(N-succinocarboxamide)-imidazole <=> 1-(5'-Phosphoribosyl)-5-amino-4-imidazolecarboxamide. 1-(5'-Phosphoribosyl)-5-amino-4-(N-succinocarboxamide)-imidazole <=> Fumarate + 1-(5'-Phosphoribosyl)-5-amino-4-imidazolecarboxamide (R04559, EC 4.3.2.2). Catalysed by adenylosuccinate lyase: ATSB10_06270.
Step 10: 1-(5'-Phosphoribosyl)-5-amino-4-imidazolecarboxamide => 1-(5'-Phosphoribosyl)-5-formamido-4-imidazolecarboxamide. 10-Formyltetrahydrofolate + 1-(5'-Phosphoribosyl)-5-amino-4-imidazolecarboxamide <=> Tetrahydrofolate + 1-(5'-Phosphoribosyl)-5-formamido-4-imidazolecarboxamide (R04560, EC 2.1.2.3). Catalysed by phosphoribosylaminoimidazolecarboxamide formyltransferase / IMP cyclohydrolase: ATSB10_33720.
Step 11: 1-(5'-Phosphoribosyl)-5-formamido-4-imidazolecarboxamide <=> IMP. IMP + H2O <=> 1-(5'-Phosphoribosyl)-5-formamido-4-imidazolecarboxamide (R01127, EC 3.5.4.10). Catalysed by phosphoribosylaminoimidazolecarboxamide formyltransferase / IMP cyclohydrolase: ATSB10_33720.

[Adenine ribonucleotide degradation, AMP => Urate (module M00958, complete in this genome)]
Step 1: AMP => IMP. Reaction R00181. No gene is listed for this step.
Step 2: IMP => Inosine. IMP + H2O <=> Inosine + Orthophosphate (R01126, EC 3.1.3.5). Catalysed by 5'-nucleotidase: ATSB10_11480; 5'/3'-nucleotidase: ATSB10_07990.
Step 3: From the substrate of step 1: AMP => Adenosine. AMP + H2O <=> Adenosine + Orthophosphate (R00183, EC 3.1.3.5). Catalysed by 5'-nucleotidase: ATSB10_11480; 5'/3'-nucleotidase: ATSB10_07990.
Step 4: Adenosine => Inosine. Adenosine + H2O <=> Inosine + Ammonia (R01560, EC 3.5.4.4). Catalysed by purine-nucleoside/S-methyl-5'-thioadenosine phosphorylase / adenosine deaminase: ATSB10_22360.
Step 5: Inosine <=> Hypoxanthine. Inosine + Orthophosphate <=> Hypoxanthine + alpha-D-Ribose 1-phosphate (R01863, EC 2.4.2.1). Catalysed by purine-nucleoside/S-methyl-5'-thioadenosine phosphorylase / adenosine deaminase: ATSB10_22360.
Step 6: Hypoxanthine => Xanthine. Hypoxanthine + NAD+ + H2O <=> Xanthine + NADH + H+ (R01768, EC 1.17.1.4). Catalysed by xanthine dehydrogenase YagR molybdenum-binding subunit: ATSB10_10390; xanthine dehydrogenase YagS FAD-binding subunit: ATSB10_10380; xanthine dehydrogenase YagT iron-sulfur-binding subunit: ATSB10_10370.
Step 7: Xanthine => Urate. Xanthine + NAD+ + H2O <=> Urate + NADH + H+ (R02103, EC 1.17.1.4). Catalysed by xanthine dehydrogenase YagR molybdenum-binding subunit: ATSB10_10390; xanthine dehydrogenase YagS FAD-binding subunit: ATSB10_10380; xanthine dehydrogenase YagT iron-sulfur-binding subunit: ATSB10_10370.

[Guanine ribonucleotide biosynthesis, IMP => GDP,GTP (module M00050, complete in this genome)]
Step 1: IMP => Xanthosine 5'-phosphate. IMP + NAD+ + H2O <=> Xanthosine 5'-phosphate + NADH + H+ (R01130, EC 1.1.1.205). Catalysed by IMP dehydrogenase: ATSB10_10800.
Step 2: Xanthosine 5'-phosphate => GMP. ATP + Xanthosine 5'-phosphate + Ammonia <=> AMP + Diphosphate + GMP (R01230, EC 6.3.5.2). Catalysed by GMP synthase (glutamine-hydrolysing): ATSB10_10780, ATSB10_30820. Alternatively: ATP + Xanthosine 5'-phosphate + L-Glutamine + H2O <=> AMP + Diphosphate + GMP + L-Glutamate (R01231, EC 6.3.5.2). Catalysed by GMP synthase (glutamine-hydrolysing): ATSB10_10780, ATSB10_30820.
Step 3: GMP <=> GDP. ATP + GMP <=> ADP + GDP (R00332, EC 2.7.4.8). Catalysed by guanylate kinase: ATSB10_24120.
Step 4: GDP <=> GTP. ATP + GDP <=> ADP + GTP (R00330, EC 2.7.4.6). Catalysed by nucleoside-diphosphate kinase: ATSB10_10890.

[Adenine ribonucleotide biosynthesis, IMP => ADP,ATP (module M00049, complete in this genome)]
Step 1: IMP => N6-(1,2-Dicarboxyethyl)-AMP. GTP + IMP + L-Aspartate <=> GDP + Orthophosphate + N6-(1,2-Dicarboxyethyl)-AMP (R01135, EC 6.3.4.4). Catalysed by adenylosuccinate synthase: ATSB10_02510.
Step 2: N6-(1,2-Dicarboxyethyl)-AMP => AMP. N6-(1,2-Dicarboxyethyl)-AMP <=> Fumarate + AMP (R01083, EC 4.3.2.2). Catalysed by adenylosuccinate lyase: ATSB10_06270.
Step 3: AMP <=> ADP. ATP + AMP <=> 2 ADP (R00127, EC 2.7.4.3). Catalysed by adenylate kinase: ATSB10_34150.
Step 4: ADP <=> ATP. ATP + NDP <=> ADP + Nucleoside triphosphate (R00331, EC 2.7.4.6). Catalysed by nucleoside-diphosphate kinase: ATSB10_10890.

[Deoxyribonucleotide biosynthesis, ADP/GDP/CDP/UDP => dATP/dGTP/dCTP/dUTP (module M00053, complete in this genome)]
Step 1: ADP => dADP. dADP + Thioredoxin disulfide + H2O <=> Thioredoxin + ADP (R02017, EC 1.17.4.1). Catalysed by ribonucleoside-diphosphate reductase alpha chain: ATSB10_32160, ATSB10_34540; ribonucleoside-diphosphate reductase beta chain: ATSB10_32140.
Step 2: dADP <=> dATP. ATP + dADP <=> ADP + dATP (R01137, EC 2.7.4.6). Catalysed by nucleoside-diphosphate kinase: ATSB10_10890.
Step 3: New starting compound: GDP => dGDP. dGDP + Thioredoxin disulfide + H2O <=> GDP + Thioredoxin (R02019, EC 1.17.4.1). Catalysed by ribonucleoside-diphosphate reductase alpha chain: ATSB10_32160, ATSB10_34540; ribonucleoside-diphosphate reductase beta chain: ATSB10_32140.
Step 4: dGDP <=> dGTP. ATP + dGDP <=> ADP + dGTP (R01857, EC 2.7.4.6). Catalysed by nucleoside-diphosphate kinase: ATSB10_10890.
Step 5: New starting compound: CDP => dCDP. dCDP + Thioredoxin disulfide + H2O <=> Thioredoxin + CDP (R02024, EC 1.17.4.1). Catalysed by ribonucleoside-diphosphate reductase alpha chain: ATSB10_32160, ATSB10_34540; ribonucleoside-diphosphate reductase beta chain: ATSB10_32140.
Step 6: dCDP => dCTP. ATP + dCDP <=> ADP + dCTP (R02326, EC 2.7.4.6). Catalysed by nucleoside-diphosphate kinase: ATSB10_10890.
Step 7: New starting compound: UDP => dUDP. dUDP + Thioredoxin disulfide + H2O <=> Thioredoxin + UDP (R02018, EC 1.17.4.1). Catalysed by ribonucleoside-diphosphate reductase alpha chain: ATSB10_32160, ATSB10_34540; ribonucleoside-diphosphate reductase beta chain: ATSB10_32140.
Step 8: dUDP => dUTP. ATP + dUDP <=> ADP + dUTP (R02331, EC 2.7.4.6). Catalysed by nucleoside-diphosphate kinase: ATSB10_10890.

[Guanine ribonucleotide degradation, GMP => Urate (module M00959, partly present)]
Step 1: GMP => Guanosine. GMP + H2O <=> Guanosine + Orthophosphate (R01227, EC 3.1.3.5). Catalysed by 5'-nucleotidase: ATSB10_11480; 5'/3'-nucleotidase: ATSB10_07990.
Step 2: Guanosine <=> Guanine. Guanosine + Orthophosphate <=> Guanine + alpha-D-Ribose 1-phosphate (R02147, EC 2.4.2.1). Catalysed by purine-nucleoside/S-methyl-5'-thioadenosine phosphorylase / adenosine deaminase: ATSB10_22360.
Step 3: Guanine => Xanthine. Reaction R01676. No gene is listed for this step.
Step 4: Xanthine => Urate. Reaction R02103 (ATSB10_10390, ATSB10_10380, ATSB10_10370), as in step 7 of module M00958.

[Further reactions]
* D-Ribose 5-phosphate => 5-Phospho-alpha-D-ribose 1-diphosphate. ATP + D-Ribose 5-phosphate <=> AMP + 5-Phospho-alpha-D-ribose 1-diphosphate (R01049, EC 2.7.6.1). Catalysed by ribose-phosphate pyrophosphokinase: ATSB10_19550.
* 1-(5'-Phosphoribosyl)-5-amino-4-imidazolecarboxamide <=> 5-Amino-4-imidazolecarboxyamide. 1-(5'-Phosphoribosyl)-5-amino-4-imidazolecarboxamide + Diphosphate <=> 5-Amino-4-imidazolecarboxyamide + 5-Phospho-alpha-D-ribose 1-diphosphate (R04378, EC 2.4.2.7). Catalysed by adenine phosphoribosyltransferase: ATSB10_37720.
* AMP => Adenine. AMP + H2O <=> Adenine + D-Ribose 5-phosphate (R00182, EC 3.2.2.4). Catalysed by AMP nucleosidase: ATSB10_25130; pyrimidine/purine-5'-nucleotide nucleosidase: ATSB10_20730.
* Hypoxanthine => IMP. IMP + Diphosphate <=> Hypoxanthine + 5-Phospho-alpha-D-ribose 1-diphosphate (R01132, EC 2.4.2.8). Catalysed by hypoxanthine phosphoribosyltransferase: ATSB10_08480.
* dAMP <=> dADP. ATP + dAMP <=> ADP + dADP (R01547, EC 2.7.4.3). Catalysed by adenylate kinase: ATSB10_34150.
* dAMP <=> Deoxyadenosine. dAMP + H2O <=> Deoxyadenosine + Orthophosphate (R02088, EC 3.1.3.5). Catalysed by 5'-nucleotidase: ATSB10_11480; 5'/3'-nucleotidase: ATSB10_07990.
* AMP <=> Adenine. AMP + Diphosphate <=> Adenine + 5-Phospho-alpha-D-ribose 1-diphosphate (R00190, EC 2.4.2.7). Catalysed by adenine phosphoribosyltransferase: ATSB10_37720.
* Adenosine <=> AMP. ATP + Adenosine <=> ADP + AMP (R00185, EC 2.7.1.20). Catalysed by adenosine kinase: ATSB10_34320.
* Adenosine <=> Adenine. Adenosine + Orthophosphate <=> Adenine + alpha-D-Ribose 1-phosphate (R01561, EC 2.4.2.1). Catalysed by purine-nucleoside/S-methyl-5'-thioadenosine phosphorylase / adenosine deaminase: ATSB10_22360.
* Xanthine => Xanthosine 5'-phosphate. Xanthosine 5'-phosphate + Diphosphate <=> Xanthine + 5-Phospho-alpha-D-ribose 1-diphosphate (R02142, EC 2.4.2.8). Catalysed by hypoxanthine phosphoribosyltransferase: ATSB10_08480.
* Xanthosine 5'-phosphate => Xanthosine. Xanthosine 5'-phosphate + H2O <=> Xanthosine + Orthophosphate (R02719, EC 3.1.3.5). Catalysed by 5'-nucleotidase: ATSB10_11480; 5'/3'-nucleotidase: ATSB10_07990.
* P1,P4-Bis(5'-adenosyl)tetraphosphate => ADP. P1,P4-Bis(5'-adenosyl)tetraphosphate + H2O <=> 2 ADP (R00125, EC 3.6.1.41). Catalysed by bis(5'-nucleosyl)-tetraphosphatase (symmetrical): ATSB10_22850.
* ATP => AMP. ATP + H2O <=> AMP + Diphosphate (R00087, EC 3.6.1.9). Catalysed by nucleoside triphosphate diphosphatase: ATSB10_21550.
* Guanine => GMP. GMP + Diphosphate <=> Guanine + 5-Phospho-alpha-D-ribose 1-diphosphate (R01229, EC 2.4.2.8). Catalysed by hypoxanthine phosphoribosyltransferase: ATSB10_08480.
* dGTP => dGMP. dGTP + H2O <=> dGMP + Diphosphate (R01855, EC 3.6.1.-). Catalysed by XTP/dITP diphosphohydrolase: ATSB10_24150.
* dGMP <=> Deoxyguanosine. dGMP + H2O <=> Deoxyguanosine + Orthophosphate (R01968, EC 3.1.3.5). Catalysed by 5'-nucleotidase: ATSB10_11480; 5'/3'-nucleotidase: ATSB10_07990.
* dGMP <=> dGDP. ATP + dGMP <=> ADP + dGDP (R02090, EC 2.7.4.8). Catalysed by guanylate kinase: ATSB10_24120.
* N6-Succino-2-amino-2'-deoxyadenylate => dZMP. N6-Succino-2-amino-2'-deoxyadenylate <=> dZMP + Fumarate (R12851, EC 4.3.2.2). Catalysed by adenylosuccinate lyase: ATSB10_06270.
* dZMP => dZDP. dZMP + ATP <=> dZDP + ADP (R12852, EC 2.7.4.8). Catalysed by guanylate kinase: ATSB10_24120.
* dZDP => dZTP. dZDP + ATP <=> dZTP + ADP (R12853, EC 2.7.4.6). Catalysed by nucleoside-diphosphate kinase: ATSB10_10890.
* GTP => GMP. GTP + H2O <=> GMP + Diphosphate (R00426, EC 3.6.1.9). Catalysed by nucleoside triphosphate diphosphatase: ATSB10_21550.
* GTP => Guanosine 3'-diphosphate 5'-triphosphate. ATP + GTP <=> AMP + Guanosine 3'-diphosphate 5'-triphosphate (R00429, EC 2.7.6.5). Catalysed by GTP pyrophosphokinase: ATSB10_38320; GTP diphosphokinase / guanosine-3',5'-bis(diphosphate) 3'-diphosphatase: ATSB10_24040.
* Guanosine 3'-diphosphate 5'-triphosphate <=> Guanosine 3',5'-bis(diphosphate). Guanosine 3'-diphosphate 5'-triphosphate + H2O <=> Guanosine 3',5'-bis(diphosphate) + Orthophosphate (R03409, EC 3.6.1.11, 3.6.1.40). Catalysed by exopolyphosphatase / guanosine-5'-triphosphate,3'-diphosphate pyrophosphatase: ATSB10_12580.
* Guanosine 3',5'-bis(diphosphate) <=> GDP. Guanosine 3',5'-bis(diphosphate) + H2O <=> GDP + Diphosphate (R00336, EC 3.1.7.2). Catalysed by GTP diphosphokinase / guanosine-3',5'-bis(diphosphate) 3'-diphosphatase: ATSB10_24040.
* IDP <=> ITP. ATP + IDP <=> ADP + ITP (R00722, EC 2.7.4.6). Catalysed by nucleoside-diphosphate kinase: ATSB10_10890.
* ITP => IMP. ITP + H2O <=> IMP + Diphosphate (R00720, EC 3.6.1.66). Catalysed by XTP/dITP diphosphohydrolase: ATSB10_24150; nucleoside triphosphate diphosphatase: ATSB10_21550.
* ADP-ribose => D-Ribose 5-phosphate. ADP-ribose + H2O <=> AMP + D-Ribose 5-phosphate (R01054, EC 3.6.1.13, 3.6.1.-). Catalysed by ADP-ribose diphosphatase: ATSB10_19830; ADP compounds hydrolase: ATSB10_21570.
* alpha-D-Ribose 1-phosphate <=> D-Ribose 5-phosphate (R01057, EC 5.4.2.2). Catalysed by phosphoglucomutase: ATSB10_00710; phosphomannomutase / phosphoglucomutase: ATSB10_30710, ATSB10_36130.
* XTP => Xanthosine 5'-phosphate. XTP + H2O <=> Xanthosine 5'-phosphate + Diphosphate (R02720, EC 3.6.1.66). Catalysed by XTP/dITP diphosphohydrolase: ATSB10_24150.
* dIDP <=> dITP. ATP + dIDP <=> ADP + dITP (R03530, EC 2.7.4.6). Catalysed by nucleoside-diphosphate kinase: ATSB10_10890.
* dITP => 2'-Deoxyinosine 5'-phosphate. dITP + H2O <=> 2'-Deoxyinosine 5'-phosphate + Diphosphate (R03531, EC 3.6.1.66). Catalysed by XTP/dITP diphosphohydrolase: ATSB10_24150.
* 2',3'-Cyclic AMP => 3'-AMP. 2',3'-Cyclic AMP + H2O <=> 3'-AMP (R03537, EC 3.1.4.16). Catalysed by 2',3'-cyclic-nucleotide 2'-phosphodiesterase / 3'-nucleotidase: ATSB10_31320.
* 3'-AMP => Adenosine. 3'-AMP + H2O <=> Adenosine + Orthophosphate (R01562, EC 3.1.3.6). Catalysed by 2',3'-cyclic-nucleotide 2'-phosphodiesterase / 3'-nucleotidase: ATSB10_31320; 5'/3'-nucleotidase: ATSB10_07990.
* 2',3'-Cyclic GMP => Guanosine 3'-phosphate. 2',3'-Cyclic GMP + H2O <=> Guanosine 3'-phosphate (R05135, EC 3.1.4.16). Catalysed by 2',3'-cyclic-nucleotide 2'-phosphodiesterase / 3'-nucleotidase: ATSB10_31320.
* Guanosine 3'-phosphate => Guanosine. Guanosine 3'-phosphate + H2O <=> Guanosine + Orthophosphate (R02148, EC 3.1.3.6). Catalysed by 2',3'-cyclic-nucleotide 2'-phosphodiesterase / 3'-nucleotidase: ATSB10_31320; 5'/3'-nucleotidase: ATSB10_07990.
* Sulfate => Adenylyl sulfate. ATP + Sulfate <=> Diphosphate + Adenylyl sulfate (R00529, EC 2.7.7.4). Catalysed by bifunctional enzyme CysN/CysC: ATSB10_35770; sulfate adenylyltransferase subunit 2: ATSB10_31980, ATSB10_35760.
* Adenylyl sulfate => 3'-Phosphoadenylyl sulfate. ATP + Adenylyl sulfate <=> ADP + 3'-Phosphoadenylyl sulfate (R00509, EC 2.7.1.25). Catalysed by bifunctional enzyme CysN/CysC: ATSB10_35770.

[Modules complete in this genome]
* De novo purine biosynthesis, PRPP + glutamine => IMP (M00048)
* Adenine ribonucleotide biosynthesis, IMP => ADP,ATP (M00049)
* Guanine ribonucleotide biosynthesis, IMP => GDP,GTP (M00050)
* Deoxyribonucleotide biosynthesis, ADP/GDP/CDP/UDP => dATP/dGTP/dCTP/dUTP (M00053)
* PRPP biosynthesis, ribose-5P => PRPP (M00005)
* Adenine ribonucleotide degradation, AMP => Urate (M00958)
